Organism: Carica papaya
Source: MapMan bin assignment (PLAZA 5.0)

Genes assigned to this bin (1):
- Cpa.g.sc108.59

MapMan bin: RNA processing > RNA surveillance > exosome complex > associated co-factor activities > regulatory cofactor (RST1)
Identifier: 16.4.1.2.7
Parent bin: RNA processing > RNA surveillance > exosome complex > associated co-factor activities
